Fatty acid biosynthesis in Micromonospora marina

Class: Lipid metabolism. Proteins placed by automatic annotation (unreviewed entries).

Member: beta-ketoacyl-[acyl-carrier-protein] synthase III (EC 2.3.1.180). Genes: fabH (GA0070215_12452, A0A1C5A5N5)
  malonyl-[ACP] + acetyl-CoA + H(+) = 3-oxobutanoyl-[ACP] + CO2 + CoA [RHEA:12080]
Member: beta-ketoacyl-[acyl-carrier-protein] synthase I (EC 2.3.1.41); beta-ketoacyl-[acyl-carrier-protein] synthase II (EC 2.3.1.179). Genes: GA0070215_12450 (A0A1C5A5F2)
  a fatty acyl-[ACP] + malonyl-[ACP] + H(+) = a 3-oxoacyl-[ACP] + holo-[ACP] + CO2 [RHEA:22836]
  (9Z)-hexadecenoyl-[ACP] + malonyl-[ACP] + H(+) = 3-oxo-(11Z)-octadecenoyl-[ACP] + holo-[ACP] + CO2 [RHEA:55040]
Other members. Genes: GA0070215_103340 (A0A1C4VQW1), GA0070215_12134 (A0A1C4ZW87), acpP (GA0070215_12451, A0A1C5A587)
